Pdpk1
Organism: Mus musculus (translated from human by orthology)
Identifier: Q9Z2A0
Protein name: 3-phosphoinositide-dependent protein kinase 1

Regulation collected from pathway and interaction resources:
Pdpk1 (3-phosphoinositide-dependent protein kinase 1) activates (majority of sources) or inhibits Pdpk1 [HINT, HPRD, HPRD-phos, InnateDB, NetPath, PhosphoSite, SIGNOR, dbPTM, iPTMnet, phosphoELM; PMID 10856237, 11006271, 15457207, 20562859, 21430264, 21459573, 25384981, 27693059, 35271311, 10455013, 15144186, 18452278, 18669648, 18691976, 19413330, 19415658, 19651622, 19664994, 19664995, 20058876, 20068231, 20166139, 20230923, 11481331, 15302935, 16251192, 17327236, 18662999, 23745598, 12177059, 16807684, 19369195, 19690332, 16780920]
Akt1 (RAC-alpha serine/threonine-protein kinase) activates Pdpk1 [Adhesome, BioGRID, ELM, HINT, HPRD, IntAct, Lit-BM-17, NetPath, PhosphoPoint, SPIKE, Wang; PMID 10592173, 11313365, 11438723, 11752451, 11825911, 21775285, 9094314, 34513728, 11500365, 12167717, 22569334, 26256536, 10226025, 10698680, 11278835, 11445557, 12149249, 14500673, 9368760, 23397142, 35512704, 18662999, 16189514]
Src (Proto-oncogene tyrosine-protein kinase Src) activates Pdpk1 [Adhesome, BEL-Large-Corpus, HPRD, HPRD-phos, Kinexus, PhosphoPoint, PhosphoSite, REACH, RLIMS-P, SIGNOR, Sparser, Wang, dbPTM, iPTMnet, phosphoELM; PMID 11481331, 12738763, 14585963, 16314505, 1148133, 15302935, 15212693, 19591923, 20643654]
Prkcq (Protein kinase C theta type) acts on Pdpk1 [PhosphoSite, Wang, iPTMnet; PMID 10455013, 12177059, 14623982, 16314505, 16780920, 25384981, 27002159, 28152304]
Rps6kb1 (Ribosomal protein S6 kinase beta-1) inhibits Pdpk1 [HPRD, PhosphoPoint, PhosphoSite, SIGNOR, SPIKE; PMID 10601311, 11438723, 9271440, 9427642, 9445476, 35318320]
Ret (Proto-oncogene tyrosine-protein kinase receptor Ret) activates Pdpk1 [BEL-Large-Corpus, HPRD, Kinexus, PhosphoSite, REACH, SIGNOR, iPTMnet, phosphoELM; PMID 11481331, 12738763, 15302935, 16314505, 15212693]
Igf1r activates Pdpk1 [HPRD, NetworKIN, PhosphoSite, SIGNOR, iPTMnet, phosphoELM; PMID 17570479, 11054117, 20044479, 20643654]
Pdk1 ([Pyruvate dehydrogenase (acetyl-transferring)] kinase isozyme 1, mitochondrial) acts on Pdpk1 [HPRD, Kinexus, PhosphoSite, phosphoELM; PMID 10455013, 12177059, 15302935, 16780920]
Prkce (Protein kinase C epsilon type) acts on Pdpk1 [HPRD, Sparser; PMID 10945988, 11062054, 12640464, 19168130]
Rps6ka3 (Ribosomal protein S6 kinase alpha-3) activates Pdpk1 [HPRD, Lit-BM-17, Macrophage, NCI-PID, Wang; PMID 10856237, 25241761, 17906627, 10480933]
Insr (Insulin receptor) acts on Pdpk1 [Wang, dbPTM; PMID 11481331, 14585963, 16314505]
Rps6ka1 acts on Pdpk1 [HPRD, Macrophage; PMID 10480933, 9430688, 17906627]
Akt3 (RAC-gamma serine/threonine-protein kinase) acts on Pdpk1 [HPRD, KEGG, PhosphoPoint; PMID 12162751, 9512493]
Map3k5 (Mitogen-activated protein kinase kinase kinase 5) acts on Pdpk1 [PhosphoSite, REACH, dbPTM, iPTMnet; PMID 22544756, 28092656]
Melk (Maternal embryonic leucine zipper kinase) inhibits Pdpk1 [REACH, SIGNOR, dbPTM, iPTMnet; PMID 24185907, 22544756]
Pak1 activates Pdpk1 [Adhesome, HPRD, InnateDB; PMID 10995762, 11134074]
Ppp2ca (Serine/threonine-protein phosphatase 2A catalytic subunit alpha isoform) acts on Pdpk1 [Kinexus; PMID 10455013, 12177059]
Prkca activates Pdpk1 [Adhesome; PMID 11078882, 9889098]
Pten (Phosphatidylinositol 3,4,5-trisphosphate 3-phosphatase and dual-specificity protein phosphatase PTEN) activates Pdpk1 [SignaLink3; PMID 11943559, 23331499]
Rock1 (Rho-associated protein kinase 1) activates Pdpk1 [ELM, LMPID, SIGNOR; PMID 18204440, 26241960]
Cdk1 (Cyclin-dependent kinase 1) acts on Pdpk1 [PhosphoSite, RLIMS-P; PMID 27636107]
Fgfr1 (Fibroblast growth factor receptor 1) activates Pdpk1 [SIGNOR; PMID 22195962]
Ilk (Scaffold protein ILK) activates Pdpk1 [Adhesome, HPRD, Wang; PMID 11313365]
Itgb1 (Integrin beta-1) activates Pdpk1 [Adhesome; PMID 10896934]
Mtor (Serine/threonine-protein kinase mTOR) activates Pdpk1 [HPRD, SPIKE, Wang; PMID 11438723]
Pik3ca (Phosphatidylinositol 4,5-bisphosphate 3-kinase catalytic subunit alpha isoform) activates Pdpk1 [Adhesome, Wang; PMID 10592173]
Pik3cg (Phosphatidylinositol 4,5-bisphosphate 3-kinase catalytic subunit gamma isoform) activates Pdpk1 [SIGNOR, Wang; PMID 9768361]
Pik3r1 (Phosphatidylinositol 3-kinase regulatory subunit alpha) activates Pdpk1 [InnateDB, Wang; PMID 17408603]
Ppp2r2b (Serine/threonine-protein phosphatase 2A 55 kDa regulatory subunit B beta isoform) inhibits Pdpk1 [SIGNOR; PMID 21075311]
Rps6ka2 (Ribosomal protein S6 kinase alpha-2) acts on Pdpk1 [Macrophage; PMID 17906627]
Rps6kb2 (Ribosomal protein S6 kinase beta-2) acts on Pdpk1 [HPRD, PhosphoPoint; PMID 11733037]
Signalling regulators without a cited paper, each activates Pdpk1: Mlst8, Pik3cb, Pik3cd, Pik3r2, Pik3r3, Pik3r5, Ppard, Rictor, Rxra, Rxrb, Rxrg [Wang]
Signalling regulators without a cited paper, each inhibits Pdpk1: Ogt [KEGG]; Them4, Trib3 [Wang]
Signalling regulators without a cited paper, each acts on Pdpk1: Prkch [PhosphoPoint]
Phosphorylation at Tyr9 by Src [BEL-Large-Corpus, HPRD, KEA, PhosphoSite, REACH, RLIMS-P, SIGNOR, Sparser, dbPTM, phosphoELM; PMID 11481331, 12738763, 15302935, 16314505, 14585963, 15212693, 19591923]; Ret [BEL-Large-Corpus, HPRD, KEA, PhosphoSite, REACH, SIGNOR, phosphoELM; PMID 11481331, 12738763, 15302935, 16314505, 15212693]; Insr [dbPTM; PMID 11481331, 14585963, 16314505]
Phosphorylation at Ser25 by Pdpk1 [KEA, PhosphoSite, SIGNOR, phosphoELM; PMID 10455013]; Pdk1 [HPRD, KEA, PhosphoSite, phosphoELM; PMID 10455013]; Ppp2ca [KEA; PMID 10455013]
Phosphorylation at Thr33 by Pdpk1 [HPRD, KEA; PMID 11481331]; Pdk1 [HPRD, PhosphoSite]
Phosphorylation at Ser244 by Pdpk1 [HPRD, KEA, PhosphoSite, REACH, RLIMS-P, SIGNOR, phosphoELM; PMID 10455013, 15144186, 18452278, 18669648, 18691976, 19413330, 19415658, 19651622, 19664994, 19664995, 20058876, 20068231, 20166139, 20230923, 15302935, 11481331, 12177059, 18401441, 19262695, 24039447, 25384981, 26241960, 26528756, 26553931, 27636107, 28152304, 28785068]; Pdk1 [HPRD, KEA, PhosphoSite, phosphoELM; PMID 10455013, 12177059, 15302935]; Ppp2ca [KEA; PMID 12177059]; Prkcq [PhosphoSite]
Phosphorylation at Tyr251 by Src [KEA; PMID 11481331, 15302935]
Phosphorylation at Ser266 by Pdpk1 [KEA; PMID 10455013]
Phosphorylation at Tyr376 by Src [BEL-Large-Corpus, KEA, PhosphoSite, SIGNOR, dbPTM, phosphoELM; PMID 1148133, 11481331, 15302935, 15212693, 20643654, 14585963, 16314505]; Insr [dbPTM; PMID 11481331, 14585963, 16314505]; Igf1r [SIGNOR; PMID 20044479, 20643654]; Igf1r [PhosphoSite, SIGNOR, phosphoELM; PMID 20044479, 20643654]
Phosphorylation at Tyr379 by Igf1r [SIGNOR; PMID 20044479, 20643654]; Src [SIGNOR; PMID 20643654]
Phosphorylation at Ser393 by Pdpk1 [KEA, PhosphoSite, SIGNOR, phosphoELM; PMID 10455013]; Pdk1 [HPRD, KEA, PhosphoSite, phosphoELM; PMID 10455013]
Phosphorylation at Ser394 by Rps6kb1 [KEA; PMID 9427642, 9445476]; Map3k5 [PhosphoSite, dbPTM; PMID 22544756]
Phosphorylation at Ser396 by Pdpk1 [KEA, PhosphoSite, SIGNOR, phosphoELM; PMID 10455013]; Pdk1 [HPRD, KEA, PhosphoSite, phosphoELM; PMID 10455013]; Ppp2ca [KEA; PMID 10455013]
Phosphorylation at Ser399 by Pdpk1 [KEA, PhosphoSite, SIGNOR, phosphoELM; PMID 10455013]; Map3k5 [PhosphoSite, dbPTM; PMID 22544756]; Pdk1 [HPRD, KEA, PhosphoSite, phosphoELM; PMID 10455013]; Ppp2ca [KEA; PMID 10455013]
Phosphorylation at Ser411 by Pdpk1 [KEA, PhosphoSite, SIGNOR, phosphoELM; PMID 10455013]; Pdk1 [HPRD, KEA, PhosphoSite, phosphoELM; PMID 10455013]; Ppp2ca [KEA; PMID 10455013]
Phosphorylation at Ser413 by Pdpk1 [SIGNOR; PMID 10455013]
Phosphorylation at Ser504 by Prkcq [PhosphoSite]
Phosphorylation at Thr516 by Pdpk1 [HPRD, KEA, PhosphoSite, RLIMS-P, phosphoELM; PMID 11481331, 19122654, 16780920]; Pdk1 [HPRD, KEA, PhosphoSite, phosphoELM; PMID 16780920]
Phosphorylation at Ser532 by Prkcq [PhosphoSite]
Binding partners, no direction known: Cc2d1a [NetPath, SPIKE; PMID 18662999]; Tbl2 [HINT, IntAct; PMID 20562859, 33961781]